Organism: Chromohalobacter israelensis DSM 3043. Proteins placed by automatic annotation (unreviewed entries).

Member: 6-carboxytetrahydropterin synthase (EC 4.1.2.50). Genes: Csal_2040 (Q1QVW7), Csal_1177 (Q1QYC5)
  7,8-dihydroneopterin 3'-triphosphate + H2O = 6-carboxy-5,6,7,8-tetrahydropterin + triphosphate + acetaldehyde + 2 H(+) [RHEA:27966]
Member: 7-carboxy-7-deazaguanine synthase (EC 4.3.99.3). Genes: queE (Csal_2039, Q1QVW8)
  6-carboxy-5,6,7,8-tetrahydropterin + H(+) = 7-carboxy-7-carbaguanine + NH4(+) [RHEA:27974]

Pathway: 7-cyano-7-deazaguanine biosynthesis (purine metabolism) in Chromohalobacter israelensis DSM 3043.
